Bacterial secretion system - Xenorhabdus hominickii
KEGG pathway xho03070
Organism: Xenorhabdus hominickii (Prokaryotes > Bacteria > Enterobacteria > Xenorhabdus)
The steps and any description are KEGG's general ones. This genome's genes are matched to them by orthology.
Class: Environmental Information Processing > Membrane transport

[Genes]
A9255_17910: outer membrane channel protein TolC [K12340]
A9255_10465: hypothetical protein [K02464; EC 3.4.23.43, 2.1.1.-]
A9255_11675: protein-export membrane protein SecD [K03072]
A9255_11670: protein-export membrane protein SecF [K03074]
A9255_16655: preprotein translocase subunit SecE [K03073]
A9255_13670: preprotein translocase subunit SecG [K03075]
A9255_14450: preprotein translocase subunit SecY [K03076]
A9255_11680: preprotein translocase subunit YajC [K03210]
A9255_15180: membrane protein insertase YidC [K03217]
A9255_11105: preprotein translocase subunit SecA [K03070; EC 7.4.2.8]
A9255_11110: SecA regulator SecM [K13301]
A9255_17000: signal recognition particle-docking protein FtsY [K03110]
A9255_14920: protein-export chaperone SecB [K03071]
A9255_10205: signal recognition particle protein [K03106; EC 3.6.5.4]
A9255_19075: preprotein translocase subunit TatA [K03116]
A9255_19080: twin arginine-targeting protein translocase TatB [K03117]
A9255_19085: twin arginine-targeting protein translocase TatC [K03118]
A9255_16225: hemolysin activation protein [K11017]
A9255_16220: hemolysin activation protein [K11016]
A9255_16795: hypothetical protein [K12342]
A9255_16800: hypothetical protein [K12342]
A9255_06385: hypothetical protein [K11904]
A9255_06510: hypothetical protein [K11904]
A9255_20105: type IV secretion protein Rhs [K11904]
A9255_12470: type IV secretion protein Rhs [K11904]
A9255_12720: Vrg family protein [K11904]
A9255_12745: type VI secretion protein [K11904]
A9255_20395: type IV secretion protein Rhs [K11904]
A9255_16310: type IV secretion protein Rhs [K11904]
A9255_06445: Type VI secretion system effector (Hcp1 family) [K11903]
A9255_06570: hypothetical protein [K11903]
A9255_16230: hypothetical protein [K11903]
A9255_06410: type VI secretion system-associated lipoprotein [K11906]
A9255_06535: type VI secretion system-associated lipoprotein [K11906]
A9255_16265: type VI secretion system-associated lipoprotein [K11906]
A9255_06425: hypothetical protein [K11891]
A9255_06550: hypothetical protein [K11891]
A9255_16300: type VI secretion protein IcmF [K11891]
A9255_06420: hypothetical protein [K11892]
A9255_06545: hypothetical protein [K11892]
A9255_16275: hypothetical protein [K11892]
A9255_06470: ClpV1 family T6SS ATPase [K11907]
A9255_06595: ClpV1 family T6SS ATPase [K11907]
A9255_16280: ClpV1 family T6SS ATPase [K11907]
